Organism: Roseovarius nubinhibens ISM. Proteins placed by automatic annotation (unreviewed entries).

Member: carnitine 3-dehydrogenase (EC 1.1.1.108). Genes: ISM_11160 (A3SRB9)
  carnitine + NAD(+) = 3-dehydrocarnitine + NADH + H(+) [RHEA:19265]

Pathway: carnitine metabolism (amine and polyamine metabolism) in Roseovarius nubinhibens ISM.
